One subsystem of AGORA2 Catenibacterium mitsuokai ERR1022284, a genome-scale metabolic model of Catenibacterium mitsuokai ERR1022284, version 2.01: 16 reactions and 30 genes.

1. 5-deoxyadenosine nuclosidase
   5-Deoxyadenosine + H2O -> 5-deoxyribose + Adenine  (cytosol)

2. N-acetylornithine carbamoyltransferase, EC 2.1.3.9
   N(2)-acetyl-L-ornithine + Carbamoyl phosphate -> N-Acetyl-L-citrulline + phosphate  (cytosol)
   Genes: ERR1022284.contigs.RAST.CDS.2986

3. acetylornithine transaminase, EC 2.6.1.11
   N(2)-acetyl-L-ornithine + 2-Oxoglutarate <-> 2-acetamido-5-oxopentanoate + L-glutamate  (cytosol)
   Genes: ERR1022284.contigs.RAST.CDS.1840 or ERR1022284.contigs.RAST.CDS.3023

4. glutamate 5-kinase, EC 2.7.2.11
   ATP + L-glutamate -> ADP + L-Glutamate 5-phosphate  (cytosol)
   Genes: ERR1022284.contigs.RAST.CDS.2988 or ERR1022284.contigs.RAST.CDS.869

5. Glutamate-5-semialdehyde dehydrogenase, reversible, EC 1.2.1.41
   L-Glutamate 5-phosphate + H+ + NADPH <-> L-Glutamate 5-semialdehyde + NADP+ + phosphate  (cytosol)
   Genes: ERR1022284.contigs.RAST.CDS.2987 or ERR1022284.contigs.RAST.CDS.870

6. ornithine transacetylase, EC 2.3.1.35
   N(2)-acetyl-L-ornithine + L-glutamate <-> N-acetyl-L-glutamate(2-) + Ornithine  (cytosol)
   Genes: ERR1022284.contigs.RAST.CDS.3456

7. acetylglutamate kinase, EC 2.7.2.8
   N-acetyl-L-glutamate(2-) + ATP -> N-acetyl-L-gamma-glutamyl phosphate(3-) + ADP  (cytosol)
   Genes: ERR1022284.contigs.RAST.CDS.3457 or ERR1022284.contigs.RAST.CDS.5871

8. arginine decarboxylase, EC 4.1.1.19
   L-arginine + H+ -> agmatinium(2+) + CO2  (cytosol)
   Genes: ERR1022284.contigs.RAST.CDS.5870 or ERR1022284.contigs.RAST.CDS.1633

9. Agmantine deiminase, EC 3.5.3.12
   agmatinium(2+) + H2O -> N-Carbamoylputrescine + Ammonium  (cytosol)
   Genes: ERR1022284.contigs.RAST.CDS.2644 or ERR1022284.contigs.RAST.CDS.1637

10. L-Erythro-4-Hydroxyglutamate:2-Oxoglutarate Aminotransferase, EC 2.6.1.1
   2-Oxoglutarate + erythro-4-hydroxy-L-glutamate(1-) -> 4-hydroxy-2-oxoglutarate(2-) + L-glutamate  (cytosol)
   Genes: ERR1022284.contigs.RAST.CDS.1714 or ERR1022284.contigs.RAST.CDS.3213 or ERR1022284.contigs.RAST.CDS.708 or ERR1022284.contigs.RAST.CDS.1153 or ERR1022284.contigs.RAST.CDS.2461 or ERR1022284.contigs.RAST.CDS.1343 or ERR1022284.contigs.RAST.CDS.2849 or ERR1022284.contigs.RAST.CDS.3102 or ERR1022284.contigs.RAST.CDS.5133

11. 2-dehydro-3-deoxy-phosphogluconate aldolase, EC 4.1.2.14
   4-hydroxy-2-oxoglutarate(2-) <-> glyoxylate + Pyruvate  (cytosol)
   Genes: ERR1022284.contigs.RAST.CDS.3949 and ERR1022284.contigs.RAST.CDS.3949

12. methylthioadenosine nucleosidase, EC 3.2.2.16
   5-Methylthioadenosine + H2O -> 5-Methylthio-D-ribose + Adenine  (cytosol)
   Genes: (ERR1022284.contigs.RAST.CDS.4649 or ERR1022284.contigs.RAST.CDS.6159 or ERR1022284.contigs.RAST.CDS.4752) and (ERR1022284.contigs.RAST.CDS.6159 or ERR1022284.contigs.RAST.CDS.4752 or ERR1022284.contigs.RAST.CDS.4649)

13. L-ProlineNADP+ 5-oxidoreductase, EC 1.5.1.2
   NADP+ + L-proline <-> 1-Pyrroline-5-carboxylate + 2 H+ + NADPH  (cytosol)
   Genes: ERR1022284.contigs.RAST.CDS.3022 or ERR1022284.contigs.RAST.CDS.414

14. L-ProlineNAD+ 5-Oxidoreductase, EC 1.5.1.2, 1.5.99.8
   NAD+ + L-proline -> 1-Pyrroline-5-carboxylate + 2 H+ + NADH  (cytosol)
   Genes: ERR1022284.contigs.RAST.CDS.3022 or ERR1022284.contigs.RAST.CDS.414

15. Spermidine acetyltransferase, EC 2.3.1.57
   Acetyl-CoA + Spermidine -> N(1)-acetylspermidinium(2+) + CoA + H+  (cytosol)
   Genes: ERR1022284.contigs.RAST.CDS.5129

16. Spermidine acetyltransferase (N8), EC 2.3.1.57, 2.6.1.29
   Acetyl-CoA + Spermidine -> CoA + H+ + N(8)-acetylspermidinium(2+)  (cytosol)
   Genes: ERR1022284.contigs.RAST.CDS.5129

Genes: ERR1022284.contigs.RAST.CDS.3457, ERR1022284.contigs.RAST.CDS.5871, ERR1022284.contigs.RAST.CDS.2986, ERR1022284.contigs.RAST.CDS.1840, ERR1022284.contigs.RAST.CDS.3023, ERR1022284.contigs.RAST.CDS.2644, ERR1022284.contigs.RAST.CDS.1637, ERR1022284.contigs.RAST.CDS.5870, ERR1022284.contigs.RAST.CDS.1633, ERR1022284.contigs.RAST.CDS.3949, ERR1022284.contigs.RAST.CDS.1714, ERR1022284.contigs.RAST.CDS.3213, ERR1022284.contigs.RAST.CDS.708, ERR1022284.contigs.RAST.CDS.1153, ERR1022284.contigs.RAST.CDS.2461, ERR1022284.contigs.RAST.CDS.1343, ERR1022284.contigs.RAST.CDS.2849, ERR1022284.contigs.RAST.CDS.3102, ERR1022284.contigs.RAST.CDS.5133, ERR1022284.contigs.RAST.CDS.2987, ERR1022284.contigs.RAST.CDS.870, ERR1022284.contigs.RAST.CDS.2988, ERR1022284.contigs.RAST.CDS.869, ERR1022284.contigs.RAST.CDS.4649, ERR1022284.contigs.RAST.CDS.6159, ERR1022284.contigs.RAST.CDS.4752, ERR1022284.contigs.RAST.CDS.3456, ERR1022284.contigs.RAST.CDS.3022, ERR1022284.contigs.RAST.CDS.414, ERR1022284.contigs.RAST.CDS.5129

Subsystem: Arginine and proline metabolism